Organism: Certhia familiaris. Proteins placed by automatic annotation (unreviewed entries).

Sub-pathway: FAD from FMN
Step 1 of 1: FAD synthase (EC 2.7.7.2). Genes: Flad1 (CERFAM_R13812, A0A851SN42)
  FMN + ATP + H(+) = FAD + diphosphate [RHEA:17237]

Pathway: FAD biosynthesis (cofactor biosynthesis) in Certhia familiaris.
